Amino acid metabolism > biosynthesis > glutamate family > glutamate-derived amino acids > arginine > argininosuccinate synthetase
Lactuca sativa, MapMan bin assignment (PLAZA 5.0)

Identifier: 4.1.1.1.2.3
Parent bin: Amino acid metabolism > biosynthesis > glutamate family > glutamate-derived amino acids > arginine

Genes assigned to this bin (1):
- Lsat_1_v5_gn_5_13561
